Pathway: beta-Alanine metabolism - Terrisporobacter petrolearius
KEGG pathway tpet00410
Organism: Terrisporobacter petrolearius (Prokaryotes > Bacteria > Clostridia > Terrisporobacter)
The steps and any description are KEGG's general ones. This genome's genes are matched to them by orthology.
Class: Metabolism > Metabolism of other amino acids

[Reactions]
Propanoyl-CoA <=> Propenoyl-CoA. Electron-transferring flavoprotein + Propanoyl-CoA <=> Reduced electron-transferring flavoprotein + Propenoyl-CoA (R04432, EC 1.3.8.1). Catalysed by butyryl-CoA dehydrogenase: bcd (TPHSE_04290).
beta-Alanine => Pantothenate. ATP + (R)-Pantoate + beta-Alanine <=> AMP + Diphosphate + Pantothenate (R02473, EC 6.3.2.1). Catalysed by pantoate--beta-alanine ligase: panC (TPHSE_18240).
5,6-Dihydrouracil <=> Uracil. 5,6-Dihydrouracil + NAD+ <=> Uracil + NADH + H+ (R00977, EC 1.3.1.1). Catalysed by dihydropyrimidine dehydrogenase (NAD+) subunit PreT: preT (TPHSE_14180); dihydropyrimidine dehydrogenase (NAD+) subunit PreA: preA_2 (TPHSE_14190).
3-Ureidopropionate <=> beta-Alanine. 3-Ureidopropionate + H2O <=> beta-Alanine + CO2 + Ammonia (R00905, EC 3.5.1.6). Catalysed by beta-ureidopropionase / N-carbamoyl-L-amino-acid hydrolase: hyuC (TPHSE_14150).

[Modules complete in this genome]
Pyrimidine degradation, uracil => beta-alanine, thymine => 3-aminoisobutanoate (M00046)
